Organism: Bremerella volcania Pan97, genome GCF_007748115.1 (Planctomycetota); 9 of 10 orthologous groups of one pathway present.

- AcoB, Pyruvate/2-oxoglutarate/acetoin dehydrogenase complex, dehydrogenase (E1) component, beta subunit (COG0022; EC 1.2.4.1): Pan97_RS07755 (WP_144971538.1, 334 aa)
  N(6)-[(R)-lipoyl]-L-lysyl-[protein] + pyruvate + H(+) = N(6)-[(R)-S(8)-acetyldihydrolipoyl]-L-lysyl-[protein] + CO2
- AceF, Pyruvate/2-oxoglutarate dehydrogenase complex, dihydrolipoamide acyltransferase (E2) component (COG0508; EC 2.3.1.12): Pan97_RS07750 (WP_144971537.1, 396 aa), Pan97_RS13460 (WP_144973332.1, 406 aa), Pan97_RS14730 (WP_144973779.1, 460 aa), Pan97_RS23780 (WP_144977006.1, 84 aa)
  N(6)-[(R)-dihydrolipoyl]-L-lysyl-[protein] + acetyl-CoA = N(6)-[(R)-S(8)-acetyldihydrolipoyl]-L-lysyl-[protein] + CoA
- PorA, Pyruvate:ferredoxin oxidoreductase or related 2-oxoacid:ferredoxin oxidoreductase, alpha subunit (COG0674; EC 1.2.7.1): Pan97_RS18025 (WP_144974954.1, 621 aa)
  2 oxidized [2Fe-2S]-[ferredoxin] + pyruvate + CoA = 2 reduced [2Fe-2S]-[ferredoxin] + acetyl-CoA + CO2 + H(+)
- PorB, Pyruvate:ferredoxin oxidoreductase or related 2-oxoacid:ferredoxin oxidoreductase, beta subunit (COG1013; EC 1.2.7.1): Pan97_RS18020 (WP_144974952.1, 339 aa)
  2 oxidized [2Fe-2S]-[ferredoxin] + pyruvate + CoA = 2 reduced [2Fe-2S]-[ferredoxin] + acetyl-CoA + CO2 + H(+)
- PorG, Pyruvate:ferredoxin oxidoreductase or related 2-oxoacid:ferredoxin oxidoreductase, gamma subunit (COG1014; EC 1.2.7.1): Pan97_RS18025 (WP_144974954.1, 621 aa)
  2 oxidized [2Fe-2S]-[ferredoxin] + pyruvate + CoA = 2 reduced [2Fe-2S]-[ferredoxin] + acetyl-CoA + CO2 + H(+)
- AcoA, TPP-dependent pyruvate or acetoin dehydrogenase subunit alpha (COG1071; EC 1.2.4.1): Pan97_RS07760 (WP_144971539.1, 350 aa)
  N(6)-[(R)-lipoyl]-L-lysyl-[protein] + pyruvate + H(+) = N(6)-[(R)-S(8)-acetyldihydrolipoyl]-L-lysyl-[protein] + CO2
- PorD, Pyruvate:ferredoxin oxidoreductase or related 2-oxoacid:ferredoxin oxidoreductase, delta subunit (COG1144; EC 1.2.7.1): Pan97_RS04480 (WP_144970940.1, 358 aa)
  2 oxidized [2Fe-2S]-[ferredoxin] + pyruvate + CoA = 2 reduced [2Fe-2S]-[ferredoxin] + acetyl-CoA + CO2 + H(+)
- AceE, Pyruvate dehydrogenase complex, dehydrogenase (E1) component (COG2609; EC 1.2.4.1): Pan97_RS14735 (WP_196782421.1, 892 aa)
  N(6)-[(R)-lipoyl]-L-lysyl-[protein] + pyruvate + H(+) = N(6)-[(R)-S(8)-acetyldihydrolipoyl]-L-lysyl-[protein] + CO2
- PDC1, TPP-dependent 2-oxoacid decarboxylase, includes indolepyruvate decarboxylase (COG3961; EC 4.1.1.1): Pan97_RS00160 (WP_144969593.1, 561 aa)
  a 2-oxocarboxylate + H(+) = an aldehyde + CO2
Not found in this genome: PflD (COG1882)

Pathway or system: Pyruvate oxidation.
